One subsystem of KBase model GCF_000014005.1, a genome-scale metabolic model of Candidatus Koribacter versatilis Ellin345: 16 reactions and 10 genes.
The model file names no subsystems; reactions are grouped by the subsystem or pathway that their identifiers have in BiGG, VMH, KEGG or MetaCyc, so a group may be only a fragment of its pathway.

1. Tetrahydrobiopterin:NADP+ oxidoreductase, EC 1.1.1.153
   NADP + Tetrahydrobiopterin <=> NADPH + H+ + 6-Lactoyl-5,6,7,8-tetrahydropterin  (cytosol)
   Genes: ACID345_RS11655 and ACID345_RS11365
   KEGG R01813

2. 6-Lactoyl-5,6,7,8-tetrahydropterin:NADP+ 2'-oxidoreductase, EC 1.1.1.153, 1.1.1.220
   NADP + 6-Lactoyl-5,6,7,8-tetrahydropterin <=> NADPH + H+ + 6-Pyruvoyltetrahydropterin  (cytosol)
   Genes: ACID345_RS11655 and ACID345_RS11365
   KEGG R04285

3. 2-amino-4-hydroxy-6-(erythro-1,2,3-trihydroxypropyl) dihydropteridine triphosphate lyase, EC 4.2.3.12
   7,8-Dihydroneopterin 3'-triphosphate <=> Triphosphate + 6-Pyruvoyltetrahydropterin  (cytosol)
   Genes: ACID345_RS11380 and ACID345_RS11385
   KEGG R04286

4. chorismate:L-glutamine aminotransferase, EC 2.6.1.85
   L-Glutamine + Chorismate <=> L-Glutamate + ADC  (cytosol)
   Genes: ACID345_RS21420
   KEGG R01716

5. 7,8-dihydropteroate:L-glutamate ligase (ADP-forming), EC 6.3.2.12, 6.3.2.17
   ATP + L-Glutamate + Dihydropteroate => ADP + Phosphate + H+ + Dihydrofolate  (cytosol)
   Genes: ACID345_RS00615
   KEGG R02237

6. Tetrahydrofolate:L-glutamate gamma-ligase (ADP-forming), EC 6.3.2.17
   ATP + L-Glutamate + Tetrahydrofolate => ADP + Phosphate + H+ + THF-L-glutamate  (cytosol)
   Genes: ACID345_RS00615
   KEGG R00942

7. 4-amino-4-deoxychorismate pyruvate-lyase, EC 4.1.3.38
   ADC => Pyruvate + H+ + ABEE  (cytosol)
   KEGG R05553

8. 2-amino-4-hydroxy-6-hydroxymethyl-7,8-dihydropteridine-diphosphate:4-aminobenzoate 2-amino-4-hydroxydihydropteridine-6-methenyltransferase, EC 2.5.1.15
   ABEE + 2-Amino-4-hydroxy-6-hydroxymethyl-7-8-dihydropteridinediphosphate => PPi + H+ + Dihydropteroate  (cytosol)
   Genes: ACID345_RS23400
   KEGG R03067

9. 2-amino-4-hydroxy-6-hydroxymethyl-7,8-dihydropteridine:4-aminobenzoate 2-amino-4-hydroxydihydropteridine-6-methenyltransferase, EC 2.5.1.15
   ABEE + 6-hydroxymethyl dihydropterin <=> H2O + Dihydropteroate  (cytosol)
   Genes: ACID345_RS23400
   KEGG R03066

10. GTP 8,9-hydrolase, EC 3.5.4.16
   H2O + GTP => Formamidopyrimidine nucleoside triphosphate  (cytosol)
   Genes: ACID345_RS11375
   KEGG R00428

11. formamidopyrimidine nucleoside triphosphate amidohydrolase, EC 3.5.4.16
   H2O + Formamidopyrimidine nucleoside triphosphate <=> Formate + H+ + 2,5-Diaminopyrimidine nucleoside triphosphate  (cytosol)
   Genes: ACID345_RS11375
   KEGG R05046

12. 2,5-Diaminopyrimidine nucleoside triphosphate mutase, EC 3.5.4.16
   2,5-Diaminopyrimidine nucleoside triphosphate <=> 2,5-Diamino-6-(5'-triphosphoryl-3',4'-trihydroxy-2'-oxopentyl)- amino-4-oxopyrimidine  (cytosol)
   Genes: ACID345_RS11375
   KEGG R05048

13. 2-Amino-4-hydroxy-6-(erythro-1,2,3-trihydroxypropyl) dihydropteridine triphosphate hydrolase, EC 3.5.4.16
   2,5-Diamino-6-(5'-triphosphoryl-3',4'-trihydroxy-2'-oxopentyl)- amino-4-oxopyrimidine => H2O + 7,8-Dihydroneopterin 3'-triphosphate  (cytosol)
   Genes: ACID345_RS11375
   KEGG R04639

14. 2-Amino-4-hydroxy-6-(erythro-1,2,3-trihydroxypropyl) dihydropteridine triphosphate phosphohydrolase (alkaline optimum), EC 3.1.3.1
   3 H2O + 7,8-Dihydroneopterin 3'-triphosphate => 3 Phosphate + 3 H+ + Dihydroneopterin  (cytosol)
   Genes: ACID345_RS01980
   KEGG R04620

15. 2-amino-4-hydroxy-6-(D-erythro-1,2,3-trihydroxypropyl)-7,8-dihydropteridine glycolaldehyde-lyase, EC 4.1.2.25
   Dihydroneopterin => Glycolaldehyde + 6-hydroxymethyl dihydropterin  (cytosol)
   KEGG R03504

16. ATP:2-amino-4-hydroxy-6-hydroxymethyl-7,8-dihydropteridine 6'-pyrophosphotransferase, EC 2.7.6.3
   ATP + 6-hydroxymethyl dihydropterin <=> AMP + H+ + 2-Amino-4-hydroxy-6-hydroxymethyl-7-8-dihydropteridinediphosphate  (cytosol)
   Genes: ACID345_RS00425
   KEGG R03503

Subsystem: Folate biosynthesis